Glycolysis in Streptomyces stelliscabiei

Class: Carbohydrate degradation. Proteins placed by automatic annotation (unreviewed entries).

Sub-pathway: D-glyceraldehyde 3-phosphate and glycerone phosphate from D-glucose
Step 2 of 4: glucose-6-phosphate isomerase (EC 5.3.1.9). Genes: pgi (H4687_002361, A0A8I0P2H9)
  alpha-D-glucose 6-phosphate = beta-D-fructose 6-phosphate [RHEA:11816]
Step 3 of 4: diphosphate--fructose-6-phosphate 1-phosphotransferase (EC 2.7.1.90). Genes: pfp (H4687_002574, A0A8I0P5L2)
  beta-D-fructose 6-phosphate + diphosphate = beta-D-fructose 1,6-bisphosphate + phosphate + H(+) [RHEA:13613]
Step 3 of 4: 6-phosphofructokinase (EC 2.7.1.11). Genes: pfkA (H4687_001496, A0A8I0P1P7), pfkA (H4687_006478, A0A8I0TU35)
  beta-D-fructose 6-phosphate + ATP = beta-D-fructose 1,6-bisphosphate + ADP + H(+) [RHEA:16109]
Step 4 of 4: fructose-bisphosphate aldolase (EC 4.1.2.13). Genes: H4687_005003 (A0A8I0PA06)
  beta-D-fructose 1,6-bisphosphate = D-glyceraldehyde 3-phosphate + dihydroxyacetone phosphate [RHEA:14729]

Sub-pathway: D-glyceraldehyde 3-phosphate from glycerone phosphate
Step 1 of 1: triose-phosphate isomerase (EC 5.3.1.1). Genes: tpiA (H4687_002364, A0A8I0P570)
  D-glyceraldehyde 3-phosphate = dihydroxyacetone phosphate [RHEA:18585]

Sub-pathway: pyruvate from D-glyceraldehyde 3-phosphate
Step 2 of 5: phosphoglycerate kinase (EC 2.7.2.3). Genes: pgk (H4687_002365, A0A8I0P4S9)
  (2R)-3-phosphoglycerate + ATP = (2R)-3-phospho-glyceroyl phosphate + ADP [RHEA:14801]
Step 3 of 5: phosphoglycerate mutase (2,3-diphosphoglycerate-dependent) (EC 5.4.2.11); phosphoglycerate mutase (2,3-diphosphoglycerate-independent) (EC 5.4.2.12). Genes: gpmA (H4687_004376, A0A8I0P6U4)
  (2R)-2-phosphoglycerate = (2R)-3-phosphoglycerate [RHEA:15901]
Step 4 of 5: phosphopyruvate hydratase (EC 4.2.1.11). Genes: eno (H4687_003957, A0A8I0P9S1)
  (2R)-2-phosphoglycerate = phosphoenolpyruvate + H2O [RHEA:10164]
Step 5 of 5: pyruvate kinase (EC 2.7.1.40). Genes: H4687_002456 (A0A8I0P3F2), H4687_006475 (A0A8I0PCX8)
  pyruvate + ATP = phosphoenolpyruvate + ADP + H(+) [RHEA:18157]
